Pathway: Carbon fixation in photosynthetic organisms - Ruficoccus sp. ZRK36
KEGG pathway rufi00710
Organism: Ruficoccus sp. ZRK36 (Prokaryotes > Bacteria > Verrucomicrobiota > Ruficoccus)
Projected from a reference pathway through KEGG orthologs, so not all of it need apply to this organism.
Only part of this genome's gene assignments is listed here.
Class: Metabolism > Energy metabolism

Reductive pentose phosphate cycle (Calvin cycle) (module M00165, partly present):
1) CO2 + D-Ribulose 1,5-bisphosphate => 3-Phospho-D-glycerate. Reaction R00024.
2) 3-Phospho-D-glycerate => 3-Phospho-D-glyceroyl phosphate. Reaction R01512.
3) 3-Phospho-D-glyceroyl phosphate => D-Glyceraldehyde 3-phosphate. D-Glyceraldehyde 3-phosphate + Orthophosphate + NAD+ <=> 3-Phospho-D-glyceroyl phosphate + NADH + H+ (R01061, EC 1.2.1.12). Catalysed by glyceraldehyde 3-phosphate dehydrogenase (phosphorylating): gap (K0V07_00290).
4) D-Glyceraldehyde 3-phosphate <=> Glycerone phosphate (R01015, EC 5.3.1.1). Catalysed by triosephosphate isomerase (TIM): tpiA (K0V07_00280).
5) D-Glyceraldehyde 3-phosphate + Glycerone phosphate => D-Fructose 1,6-bisphosphate. D-Fructose 1,6-bisphosphate <=> Glycerone phosphate + D-Glyceraldehyde 3-phosphate (R01068, EC 4.1.2.13). Catalysed by fructose-bisphosphate aldolase, class II: K0V07_08365, fbaA (K0V07_11785); fructose-bisphosphate aldolase, class I: K0V07_11780.
6) D-Fructose 1,6-bisphosphate => D-Fructose 6-phosphate. Reaction R00762.
7) D-Fructose 6-phosphate + D-Glyceraldehyde 3-phosphate <=> D-Erythrose 4-phosphate + D-Xylulose 5-phosphate (R01067, EC 2.2.1.1). Catalysed by transketolase: tkt (K0V07_02180).
8) D-Erythrose 4-phosphate + Glycerone phosphate => Sedoheptulose 1,7-bisphosphate. Sedoheptulose 1,7-bisphosphate <=> Glycerone phosphate + D-Erythrose 4-phosphate (R01829, EC 4.1.2.13). Catalysed by fructose-bisphosphate aldolase, class II: K0V07_08365, fbaA; fructose-bisphosphate aldolase, class I: K0V07_11780.
9) From the product of step 7: D-Erythrose 4-phosphate + D-Fructose 6-phosphate => Sedoheptulose 7-phosphate + D-Glyceraldehyde 3-phosphate. Sedoheptulose 7-phosphate + D-Glyceraldehyde 3-phosphate <=> D-Erythrose 4-phosphate + D-Fructose 6-phosphate (R08575, EC 2.2.1.2). Catalysed by transaldolase: tal (K0V07_05900).
10) From the product of step 8: Sedoheptulose 1,7-bisphosphate => Sedoheptulose 7-phosphate. Reaction R01845.
11) Sedoheptulose 7-phosphate + D-Glyceraldehyde 3-phosphate <=> D-Ribose 5-phosphate + D-Xylulose 5-phosphate (R01641, EC 2.2.1.1). Catalysed by transketolase: tkt.
12) D-Ribose 5-phosphate <=> D-Ribulose 5-phosphate (R01056, EC 5.3.1.6). Catalysed by ribose 5-phosphate isomerase B: rpiB (K0V07_09600).
13) From the product of step 11: D-Xylulose 5-phosphate => D-Ribulose 5-phosphate. D-Ribulose 5-phosphate <=> D-Xylulose 5-phosphate (R01529, EC 5.1.3.1). Catalysed by ribulose-phosphate 3-epimerase: rpe (K0V07_14925).
14) D-Ribulose 5-phosphate => D-Ribulose 1,5-bisphosphate. Reaction R01523.

Further reactions:
* Oxaloacetate => (S)-Malate. (S)-Malate + NAD+ <=> Oxaloacetate + NADH + H+ (R00342, EC 1.1.1.37). Catalysed by malate dehydrogenase: K0V07_16180.
* Pyruvate => Phosphoenolpyruvate. ATP + Pyruvate + Orthophosphate <=> AMP + Phosphoenolpyruvate + Diphosphate (R00206, EC 2.7.9.1). Catalysed by pyruvate, orthophosphate dikinase: ppdK (K0V07_07575).
